MapMan bin: Protein translocation > chloroplast
Species: Chondrus crispus
Database: MapMan bin assignment (Mercator4 X4, Ensembl Plants 39)
Identifier: 23.1
Parent bin: Protein translocation
Child terms with annotated genes: Protein translocation > chloroplast > inner envelope TIC translocation system (4); Protein translocation > chloroplast > thylakoid membrane Sec1 translocation system (2); Protein translocation > chloroplast > thylakoid membrane Tat translocation system (1); Protein translocation > chloroplast > thylakoid membrane SRP insertion system (4)

Protein translocation > chloroplast > inner envelope TIC translocation system (4):
CHC_T00003280001, CHC_T00008044001, CHC_T00004427001, CHC_T00001371001

Protein translocation > chloroplast > thylakoid membrane Sec1 translocation system (2):
secA, secY

Protein translocation > chloroplast > thylakoid membrane Tat translocation system (1):
tatC

Protein translocation > chloroplast > thylakoid membrane SRP insertion system (4):
CHC_T00002923001, CHC_T00009028001, CHC_T00004013001, CHC_T00005841001
